698956.3 (emmamglass/bacterialvaginosis_interactions): Nitrogen metabolism
Organism: Gardnerella lacydonensis
3 reactions and 5 genes.
The model file names no subsystems; reactions are grouped by the subsystem or pathway that their identifiers have in BiGG, VMH, KEGG or MetaCyc, so a group may be only a fragment of its pathway.
Identifiers like cyp:PCC8801_1785 are KEGG genes, often of other species, which seem to stand in for this genome's matching genes.

1. reduced ferredoxin:dinitrogen oxidoreductase (ATP-hydrolysing), EC 1.18.6.1
   N2 + 8 Reducedferredoxin + 16 H2O + 16 ATP <=> 8 Oxidizedferredoxin + H2 + 16 ADP + 16 Phosphate + 2 NH3 + 6 H+  (cytosol)
   Genes: cyp:PCC8801_1785

2. ammonium-hydroxide:NADP+ oxidoreductase, EC 1.7.1.4
   Nitrite + 3 NADH + 4 H+ => NH4OH + H2O + 3 NAD  (cytosol)
   Genes: mah:MEALZ_2286

3. ATP:carbamate phosphotransferase, EC 2.7.2.2
   Carbamate + ATP <=> ADP + Carbamoylphosphate  (cytosol)
   Genes: haxi:HAALTHF_04080n or gvh:HMPREF9231_0807 or gvh:HMPREF9231_0806